# Hormone signaling - Asparagus officinalis (garden asparagus)
KEGG pathway aof04081
Organism: Asparagus officinalis (garden asparagus) (Eukaryotes > Plants > Monocots > Asparagus family)
Genes are placed on KEGG's reference pathway by orthology. The organism may not use every step.
Only part of this genome's gene assignments is listed here.
Class: Environmental Information Processing > Signaling molecules and interaction

Genes:
109827884: guanine nucleotide-binding protein subunit beta-like isoform X1 [K04536]
109819548: heptahelical transmembrane protein ADIPOR3-like [K07297]
109819549: heptahelical transmembrane protein 4-like [K07297]
109828578: heptahelical transmembrane protein 5-like [K07297]
109841287: heptahelical transmembrane protein ADIPOR2-like [K07297]
109845757: LOW QUALITY PROTEIN: heptahelical transmembrane protein ADIPOR1-like [K07297]
109843203: solute carrier family 40 (iron-regulated transporter), member 1 [K14685]
